Organism: Filibacter tadaridae. Proteins placed by automatic annotation (unreviewed entries).

Sub-pathway: N-formimidoyl-L-glutamate from L-histidine
Step 1 of 3: histidine ammonia-lyase (EC 4.3.1.3). Genes: hutH (FILTAD_01750, A0A3P5XI10)
  L-histidine = trans-urocanate + NH4(+) [RHEA:21232]
Step 2 of 3: urocanate hydratase (EC 4.2.1.49). Genes: hutU (FILTAD_01103, A0A3P5WT78)
  4-imidazolone-5-propanoate = trans-urocanate + H2O [RHEA:13101]
Step 3 of 3: imidazolonepropionase (EC 3.5.2.7). Genes: hutI (FILTAD_01102, A0A3P5WMU2)
  4-imidazolone-5-propanoate + H2O = N-formimidoyl-L-glutamate [RHEA:23660]

Sub-pathway: L-glutamate from N-formimidoyl-L-glutamate (hydrolase route)
Step 1 of 1: formimidoylglutamase (EC 3.5.3.8). Genes: hutG (FILTAD_01218, A0A3P5WVS1)
  N-formimidoyl-L-glutamate + H2O = formamide + L-glutamate [RHEA:22492]

Pathway: L-histidine degradation into L-glutamate (amino-acid degradation) in Filibacter tadaridae.
